2-deoxy-D-ribose 1-phosphate degradation in Azospirillum palustre

Class: Carbohydrate degradation. Proteins placed by automatic annotation (unreviewed entries).

Sub-pathway: D-glyceraldehyde 3-phosphate and acetaldehyde from 2-deoxy-alpha-D-ribose 1-phosphate
Step 2 of 2: deoxyribose-phosphate aldolase (EC 4.1.2.4). Genes: deoC (CRT60_13455, A0A2B8BI55)
  2-deoxy-D-ribose 5-phosphate = D-glyceraldehyde 3-phosphate + acetaldehyde [RHEA:12821]
